Pentose phosphate pathway in Letharia columbiana

Class: Carbohydrate degradation. Proteins placed by automatic annotation (unreviewed entries).

Sub-pathway: D-ribose 5-phosphate from D-ribulose 5-phosphate (non-oxidative stage)
Step 1 of 1: ribose-5-phosphate isomerase (EC 5.3.1.6). Genes: HO173_005689 (A0A8H6L581)
  aldehydo-D-ribose 5-phosphate = D-ribulose 5-phosphate [RHEA:14657]

Sub-pathway: D-glyceraldehyde 3-phosphate and beta-D-fructose 6-phosphate from D-ribose 5-phosphate and D-xylulose 5-phosphate (non-oxidative stage)
Step 2 of 3: transaldolase (EC 2.2.1.2). Genes: HO173_009068 (A0A8H6L294), HO173_002177 (A0A8H6L8G7)
  D-sedoheptulose 7-phosphate + D-glyceraldehyde 3-phosphate = D-erythrose 4-phosphate + beta-D-fructose 6-phosphate [RHEA:17053]

Sub-pathway: D-ribulose 5-phosphate from D-glucose 6-phosphate (oxidative stage)
Step 1 of 3: glucose-6-phosphate dehydrogenase (NADP(+)) (EC 1.1.1.49); glucose-6-phosphate dehydrogenase [NAD(P)(+)] (EC 1.1.1.363). Genes: HO173_002892 (A0A8H6G236), HO173_001977 (A0A8H6G4J5)
  D-glucose 6-phosphate + NADP(+) = 6-phospho-D-glucono-1,5-lactone + NADPH + H(+) [RHEA:15841]
Step 2 of 3: 6-phosphogluconolactonase (EC 3.1.1.31). Genes: HO173_001190 (A0A8H6G4U6)
  6-phospho-D-glucono-1,5-lactone + H2O = 6-phospho-D-gluconate + H(+) [RHEA:12556]
Step 3 of 3: phosphogluconate dehydrogenase (NADP(+)-dependent, decarboxylating) (EC 1.1.1.44). Genes: HO173_009916 (A0A8H6FNK5), HO173_008777 (A0A8H6L2E8)
  6-phospho-D-gluconate + NADP(+) = D-ribulose 5-phosphate + CO2 + NADPH [RHEA:10116]

Sub-pathway: D-xylulose 5-phosphate from D-ribulose 5-phosphate (non-oxidative stage)
Step 1 of 1: ribulose-phosphate 3-epimerase (EC 5.1.3.1). Genes: HO173_010400 (A0A8H6FMV1)
  D-ribulose 5-phosphate = D-xylulose 5-phosphate [RHEA:13677]

Not placed at a step:
Other members. Genes: HO173_005573 (A0A8H6FX19)
